Pathway: Ribosome - Alteromonas ulvae
KEGG pathway auv03010
Organism: Alteromonas ulvae (Prokaryotes > Bacteria > other Gammaproteobacteria > Alteromonas)
Projected from a reference pathway through KEGG orthologs, so not all of it need apply to this organism.
Only part of this genome's gene assignments is listed here.
Class: Genetic Information Processing > Translation

Genes
rplJ (ACOJR9_17330): large subunit ribosomal protein L10 [K02864]
rplK (ACOJR9_17340): large subunit ribosomal protein L11 [K02867]
rplN (ACOJR9_16820): large subunit ribosomal protein L14 [K02874]
rplO (ACOJR9_16775): large subunit ribosomal protein L15 [K02876]
rplP (ACOJR9_01815): large subunit ribosomal protein L16 [K02878]
rplR (ACOJR9_16790): large subunit ribosomal protein L18 [K02881]
rplT (ACOJR9_07870): large subunit ribosomal protein L20 [K02887]
rplU (ACOJR9_02940): large subunit ribosomal protein L21 [K02888]
rplW (ACOJR9_01790): large subunit ribosomal protein L23 [K02892]
rplX (ACOJR9_16815): large subunit ribosomal protein L24 [K02895]
rpmA (ACOJR9_02945): large subunit ribosomal protein L27 [K02899]
rpmB (ACOJR9_00370): large subunit ribosomal protein L28 [K02902]
rpmC (ACOJR9_01820): large subunit ribosomal protein L29 [K02904]
rplC (ACOJR9_01780): large subunit ribosomal protein L3 [K02906]
rpmD (ACOJR9_16780): large subunit ribosomal protein L30 [K02907]
rpmE (ACOJR9_17085): large subunit ribosomal protein L31 [K02909]
rpmG (ACOJR9_00375): large subunit ribosomal protein L33 [K02913]
rpmH (ACOJR9_18920): large subunit ribosomal protein L34 [K02914]
rpmJ (ACOJR9_16765): large subunit ribosomal protein L36 [K02919]
rplE (ACOJR9_16810): large subunit ribosomal protein L5 [K02931]
rplL (ACOJR9_17325): large subunit ribosomal protein L7/L12 [K02935]
rplI (ACOJR9_17685): large subunit ribosomal protein L9 [K02939]
rpsA (ACOJR9_10185): small subunit ribosomal protein S1 [K02945]
rpsK (ACOJR9_16755): 30S ribosomal protein S11 [K02948]
rpsL (ACOJR9_17310): small subunit ribosomal protein S12 [K02950]
rpsM (ACOJR9_16760): small subunit ribosomal protein S13 [K02952]
rpsN (ACOJR9_16805): small subunit ribosomal protein S14 [K02954]
rpsP (ACOJR9_06085): small subunit ribosomal protein S16 [K02959]
rpsQ (ACOJR9_01825): small subunit ribosomal protein S17 [K02961]
rpsR (ACOJR9_17690): small subunit ribosomal protein S18 [K02963]
rpsS (ACOJR9_01800): small subunit ribosomal protein S19 [K02965]
rpsB (ACOJR9_04790): small subunit ribosomal protein S2 [K02967]
rpsU (ACOJR9_03405): small subunit ribosomal protein S21 [K02970]
rpsC (ACOJR9_01810): small subunit ribosomal protein S3 [K02982]
rpsD (ACOJR9_16750): small subunit ribosomal protein S4 [K02986]
rpsE (ACOJR9_16785): small subunit ribosomal protein S5 [K02988]
rpsF (ACOJR9_17695): small subunit ribosomal protein S6 [K02990]
rpsG (ACOJR9_17305): small subunit ribosomal protein S7 [K02992]
rpsH (ACOJR9_16800): small subunit ribosomal protein S8 [K02994]
rpsI (ACOJR9_03715): small subunit ribosomal protein S9 [K02996]
